2582419.3 (emmamglass/ProbioticsAndWomensHealth): D-Glutamine and D-glutamate metabolism
Organism: Dialister hominis
3 reactions and 3 genes.
The model file names no subsystems; reactions are grouped by the subsystem or pathway that their identifiers have in BiGG, VMH, KEGG or MetaCyc, so a group may be only a fragment of its pathway.
Gene identifiers with a prefix, such as dho:Dia5BBH33_03050, appear to be sequence matches in KEGG and can belong to other species.

reaction | equation | compartment | EC | gene rule | PMID
rxn00193_c: Glutamate Racemase | L-Glutamate <=> D-Glutamate | cytosol | 5.1.1.3 | dho:Dia5BBH33_03050 | -
rxn02008_c: UDP-N-acetylmuramoyl-L-alanine:D-glutamate ligase(ADP-forming) | UDP-N-acetylmuramoyl-L-alanine + ATP + D-Glutamate => UDP-N-acetylmuramoyl-L-alanyl-D-glutamate + ADP + Phosphate + H+ | cytosol | 6.3.2.9 | dho:Dia5BBH33_09800 | -
rxn02286_c: UDP-N-acetylmuramate:L-alanine ligase (ADP-forming) | ATP + L-Alanine + UDP-MurNAc => ADP + Phosphate + H+ + UDP-N-acetylmuramoyl-L-alanine | cytosol | 6.3.2.8 | dho:Dia5BBH33_09780 | -

Genes: dho:Dia5BBH33_09800, dho:Dia5BBH33_03050, dho:Dia5BBH33_09780